Clusters of the STRING functional association network
Organism: Acidithiobacillus caldus SM-1

Two-component regulatory system: ATC_RS00280, ATC_RS00285, ATC_RS03335, ATC_RS04705, ATC_RS07935, ATC_RS07940
OmpR/PhoB-type DNA-binding domain, and Ion channel: ATC_RS00715, ATC_RS01395, ATC_RS01400, phoB, phoR, ATC_RS06770
Sigma-54 interaction domain, ATP-binding site 2, and HAMP domain: ATC_RS01290, ATC_RS01300, ATC_RS01835, ATC_RS01940, ATC_RS01950, ATC_RS14310, ATC_RS14315
Mixed, incl. Proteasome core complex, and Periplasmic sensor-like domain superfamily: Atc_1865, ntrC, glnL, ATC_RS09295, ATC_RS09300
RNA polymerase, and Transcription termination: nusG, rpoB, rpoC, rpoA, rpoZ, nusA
Mostly uncharacterized, incl. RecG wedge domain, and Horizontal gene transfer: minE, minD, minC, fdxA, smg, dprA, def, fmt, rsmB, ATC_RS00085, ATC_RS00090, ATC_RS15905, ATC_RS01575, ATC_RS04930, ATC_RS04935, ATC_RS04940, ATC_RS04945, ATC_RS08750, recG, ATC_RS10010, ATC_RS13140
Mixed, incl. RecG wedge domain, and Horizontal gene transfer: minE, minD, minC, fdxA, smg, dprA, def, fmt, rsmB, ATC_RS00085, ATC_RS00090, ATC_RS01575, ATC_RS08750, recG, ATC_RS10010, ATC_RS13140
Mixed, incl. Regulation of cell cycle, and 3Fe-4S: minE, minD, minC, fdxA, smg, def, fmt, rsmB, ATC_RS00085, ATC_RS00090
Mixed, incl. NusB family, and Formyl transferase: def, fmt, rsmB, ATC_RS00085, ATC_RS00090
Regulation of cell cycle, and 3Fe-4S: minE, minD, minC, fdxA, smg
RecG wedge domain, and Horizontal gene transfer: dprA, ATC_RS01575, ATC_RS08750, recG, ATC_RS10010, ATC_RS13140
Mixed, incl. AAA domain, and Response to pH: ATC_RS15905, ATC_RS04930, ATC_RS04935, ATC_RS04940, ATC_RS04945
Mixed, incl. Glycerone kinase activity, and Glutaredoxin 2, C-terminal: dhaL, Atc_0228, dhaK, ATC_RS03610, ATC_RS03615, ATC_RS03620, ATC_RS03635, ATC_RS03645, gpsA, ATC_RS03660, ATC_RS03665, ATC_RS03675
Mixed, incl. Glutaredoxin 2, C-terminal, and PUA-like superfamily: ATC_RS03610, ATC_RS03615, ATC_RS03620, ATC_RS03635, ATC_RS03645
Mixed, incl. ODP domain, and SPOR domain: ATC_RS07225, ATC_RS07240, ATC_RS07245, ATC_RS07255, Atc_1452
Mostly uncharacterized, incl. Negative regulation by symbiont of host apoptotic process, and Type II secretion system (T2SS), protein F: ATC_RS16075, ATC_RS13700, ATC_RS13705, ATC_RS13710, ATC_RS13715, ATC_RS13720, ATC_RS13725, cpaB, ATC_RS13735, ATC_RS13740, ATC_RS13745, ATC_RS13750, ATC_RS13755, ATC_RS13760, ATC_RS13765, ATC_RS13770, ATC_RS13775, rsmI, ATC_RS13790, ATC_RS13795, ATC_RS13810
Mixed, incl. Negative regulation by symbiont of host apoptotic process, and Type II secretion system (T2SS), protein F: ATC_RS13700, ATC_RS13705, ATC_RS13710, ATC_RS13715, ATC_RS13720, ATC_RS13725, cpaB, ATC_RS13735, ATC_RS13740, ATC_RS13745, ATC_RS13750, ATC_RS13755, ATC_RS13760, ATC_RS13765, ATC_RS13770
Mixed, incl. Negative regulation by symbiont of host apoptotic process, and Type II secretion system (T2SS), protein F: ATC_RS13700, ATC_RS13705, ATC_RS13710, ATC_RS13715, ATC_RS13720, ATC_RS13725, cpaB, ATC_RS13755, ATC_RS13760, ATC_RS13765
Type II secretion system (T2SS), protein F, and SAF domain: ATC_RS13710, ATC_RS13715, ATC_RS13720, ATC_RS13725, cpaB
Mixed, incl. Tetrapyrrole methylase, and tRNA endonuclease-like domain superfamily: ATC_RS13775, rsmI, ATC_RS13790, ATC_RS13795, ATC_RS13810
Mixed, incl. Extracellular polysaccharide metabolic process, and HDOD domain: ATC_RS00195, ATC_RS00200, ATC_RS00205, ATC_RS00210, ATC_RS00215, ATC_RS00220, ATC_RS00225, pelF, pelG, ATC_RS00245, ATC_RS00250, ATC_RS00255, ATC_RS03480, ATC_RS03485, ATC_RS03490, ATC_RS03500, ATC_RS08355
Mixed, incl. Extracellular polysaccharide metabolic process, and HDOD domain: ATC_RS00195, ATC_RS00200, ATC_RS00205, ATC_RS00210, ATC_RS00215, ATC_RS00220, ATC_RS00225, pelF, pelG, ATC_RS00245, ATC_RS00250, ATC_RS00255
Extracellular polysaccharide metabolic process: ATC_RS00195, ATC_RS00205, ATC_RS00215, ATC_RS00220, pelG
Mixed, incl. Nitrogen utilization, and Peptidase M4/M1, CTD superfamily: ATC_RS03480, ATC_RS03485, ATC_RS03490, ATC_RS03500, ATC_RS08355
Oxidoreduction-driven active transmembrane transporter activity, and Ubiquinone: ATC_RS00895, ATC_RS00900, ATC_RS00905, Atc_0187, ctaB, ATC_RS02310, ATC_RS03200, ATC_RS03205, ATC_RS03210, ATC_RS03215, ctaB-2, acpP, ATC_RS05160, ATC_RS05165, ATC_RS05420, ATC_RS05425, ATC_RS07555, ATC_RS08015, ATC_RS09555, ATC_RS11100, ATC_RS11105, ATC_RS11110, ATC_RS11115, ATC_RS11375, ATC_RS12285, apbC, ATC_RS12510, nuoA, nuoB, nuoC, nuoD, nuoE, nuoF, nuoG, nuoH, nuoI, ATC_RS12730, nuoK, nuoL, ATC_RS12745, nuoN, ATC_RS12845, nuoB-2, nuoD-2, ATC_RS12860, ATC_RS12865, ATC_RS12870, nuoH-2, nuoI-2, ATC_RS12885, nuoK-2, ATC_RS12900, ATC_RS12905, ATC_RS13840, ATC_RS13845, ATC_RS13850, rimO
Oxidoreduction-driven active transmembrane transporter activity, and Quinone: ATC_RS00895, ATC_RS00900, ATC_RS00905, Atc_0187, ctaB, ATC_RS02310, ATC_RS03200, ATC_RS03205, ATC_RS03210, ATC_RS03215, ctaB-2, acpP, ATC_RS07555, ATC_RS08015, ATC_RS09555, ATC_RS11100, ATC_RS11105, ATC_RS11110, ATC_RS11115, ATC_RS11375, ATC_RS12285, nuoA, nuoB, nuoC, nuoD, nuoE, nuoF, nuoG, nuoH, nuoI, ATC_RS12730, nuoK, nuoL, ATC_RS12745, nuoN, ATC_RS12845, nuoB-2, nuoD-2, ATC_RS12860, ATC_RS12865, ATC_RS12870, nuoH-2, nuoI-2, ATC_RS12885, nuoK-2, ATC_RS12900, ATC_RS12905
Ubiquinone, and NAD-dependent epimerase/dehydratase: ATC_RS02310, acpP, ATC_RS07555, ATC_RS08015, ATC_RS09555, ATC_RS11375, ATC_RS12285, nuoA, nuoB, nuoC, nuoD, nuoE, nuoF, nuoG, nuoH, nuoI, ATC_RS12730, nuoK, nuoL, ATC_RS12745, nuoN, ATC_RS12845, nuoB-2, nuoD-2, ATC_RS12860, ATC_RS12865, ATC_RS12870, nuoH-2, nuoI-2, ATC_RS12885, nuoK-2, ATC_RS12900, ATC_RS12905
Ubiquinone: nuoA, nuoB, nuoC, nuoD, nuoE, nuoF, nuoG, nuoH, nuoI, ATC_RS12730, nuoK, nuoL, ATC_RS12745, nuoN, ATC_RS12845, nuoB-2, nuoD-2, ATC_RS12860, ATC_RS12865, ATC_RS12870, nuoH-2, nuoI-2, ATC_RS12885, nuoK-2, ATC_RS12900, ATC_RS12905
Quinone: nuoA, nuoB, nuoC, nuoD, nuoE, nuoF, nuoG, nuoH, nuoI, ATC_RS12730, nuoK, ATC_RS12745, nuoN
Quinone: nuoB, nuoC, nuoD, nuoE, nuoF, nuoG, nuoI
Quinone: nuoA, nuoH, ATC_RS12730, nuoK, ATC_RS12745, nuoN
Quinone binding: ATC_RS12845, nuoB-2, nuoD-2, ATC_RS12860, ATC_RS12865, ATC_RS12870, nuoH-2, nuoI-2, ATC_RS12885, nuoK-2, ATC_RS12900, ATC_RS12905
Mixed, incl. NADH-quinone oxidoreductase, chain M/4, and NAD(P)H-quinone oxidoreductase subunit D/H: ATC_RS12845, nuoD-2, nuoH-2, ATC_RS12900, ATC_RS12905
Mixed, incl. NAD-dependent epimerase/dehydratase, and Modified amino acid binding: ATC_RS02310, acpP, ATC_RS07555, ATC_RS08015, ATC_RS09555, ATC_RS11375, ATC_RS12285
Oxidoreductase activity, acting on a heme group of donors: ATC_RS00895, ATC_RS00900, ATC_RS00905, ATC_RS03200, ATC_RS03205, ATC_RS03210, ATC_RS03215, ctaB-2, ATC_RS11100, ATC_RS11105, ATC_RS11110, ATC_RS11115
Cytochrome-c oxidase activity: ATC_RS03200, ATC_RS03205, ATC_RS03210, ATC_RS11105, ATC_RS11110, ATC_RS11115
Mixed, incl. Fe-S cluster assembly domain superfamily, and Methylthiotransferase: apbC, ATC_RS12510, ATC_RS13840, ATC_RS13845, ATC_RS13850, rimO
Mixed, incl. Formate metabolic process, and NADH dehydrogenase (ubiquinone) activity: ATC_RS08270, ATC_RS08275, ATC_RS08280, ATC_RS08285, ATC_RS08290, ATC_RS08295, ATC_RS08300, ATC_RS08305, ATC_RS08310, ATC_RS08320, ATC_RS17365
NADH dehydrogenase (ubiquinone) activity: ATC_RS08285, ATC_RS08290, ATC_RS08300, ATC_RS08305, ATC_RS08310
Mixed, incl. Glycine zipper domain, and Armadillo-like helical: ATC_RS12810, ATC_RS12815, ATC_RS12825, ATC_RS12830, ATC_RS12840, ATC_RS12910, ATC_RS12915, ATC_RS12920
